L-threonine biosynthesis in Dickeya chrysanthemi Ech1591

Class: Amino-acid biosynthesis. Proteins placed by automatic annotation (unreviewed entries).

Sub-pathway: L-threonine from L-aspartate
Step 1 of 5: aspartate kinase (EC 2.7.2.4). Genes: Dd1591_0372 (C6CI16)
  L-aspartate + ATP = 4-phospho-L-aspartate + ADP [RHEA:23776]
Step 1 of 5: aspartate kinase (EC 2.7.2.4); homoserine dehydrogenase (EC 1.1.1.3). Genes: Dd1591_0121 (C6CG31), Dd1591_0533 (C6CJ36)
  L-aspartate + ATP = 4-phospho-L-aspartate + ADP [RHEA:23776]
  L-homoserine + NAD(+) = L-aspartate 4-semialdehyde + NADH + H(+) [RHEA:15757]
  L-homoserine + NADP(+) = L-aspartate 4-semialdehyde + NADPH + H(+) [RHEA:15761]
Step 2 of 5: aspartate-semialdehyde dehydrogenase (EC 1.2.1.11). Genes: asd (Dd1591_0219, C6CGP3)
  L-aspartate 4-semialdehyde + phosphate + NADP(+) = 4-phospho-L-aspartate + NADPH + H(+) [RHEA:24284]
Step 4 of 5: homoserine kinase (EC 2.7.1.39). Genes: thrB (Dd1591_0534, C6CJ37)
  L-homoserine + ATP = O-phospho-L-homoserine + ADP + H(+) [RHEA:13985]
Step 5 of 5: threonine synthase (EC 4.2.3.1). Genes: Dd1591_0535 (C6CJ38)
  O-phospho-L-homoserine + H2O = L-threonine + phosphate [RHEA:10840]
